3',5'-cyclic AMP degradation in Salmo salar

Class: Purine metabolism. Proteins placed by automatic annotation (unreviewed entries).

Sub-pathway: AMP from 3',5'-cyclic AMP
Step 1 of 1: 3',5'-cyclic-AMP phosphodiesterase (EC 3.1.4.53). Genes: pde4ba (A0A1S3KJG3), LOC106568722 (A0A1S3LUW3), pde4ca (A0A1S3LWC6), LOC106571288 (A0A1S3M8Z1), pde4cb (A0A1S3MNL1), LOC106580051 (A0A1S3NKZ9), LOC106584037 (A0A1S3P9K4), LOC106585720 (A0A1S3PH13), LOC106598452 (A0A1S3QXZ3), pde4a (A0A1S3S4Z0)
  3',5'-cyclic AMP + H2O = AMP + H(+) [RHEA:25277]

Not placed at a step:
Other members. Genes: LOC106563036 (A0A1S3KYE8), LOC106568179 (A0A1S3LS35)
